# Pyruvate metabolism - Anoxybacillus ayderensis
KEGG pathway aayd00620
Organism: Anoxybacillus ayderensis (Prokaryotes > Bacteria > Bacilli > Anoxybacillus)
Projected from a reference pathway through KEGG orthologs, so not all of it need apply to this organism.
Only part of this genome's gene assignments is listed here.
Class: Metabolism > Carbohydrate metabolism

Pyruvate oxidation, pyruvate => acetyl-CoA (module M00307, complete in this genome)
(1) Pyruvate + Thiamin diphosphate => 2-(alpha-Hydroxyethyl)thiamine diphosphate. Pyruvate + Thiamin diphosphate <=> 2-(alpha-Hydroxyethyl)thiamine diphosphate + CO2 (R00014, EC 1.2.4.1). Catalysed by pyruvate dehydrogenase E1 component subunit alpha: pdhA (B379_01935); pyruvate dehydrogenase E1 component subunit beta: B379_01930.
(2) 2-(alpha-Hydroxyethyl)thiamine diphosphate + Enzyme N6-(lipoyl)lysine <=> [Dihydrolipoyllysine-residue acetyltransferase] S-acetyldihydrolipoyllysine + Thiamin diphosphate (R03270, EC 1.2.4.1). Catalysed by pyruvate dehydrogenase E1 component subunit alpha: pdhA; pyruvate dehydrogenase E1 component subunit beta: B379_01930.
(3) [Dihydrolipoyllysine-residue acetyltransferase] S-acetyldihydrolipoyllysine <=> Acetyl-CoA + Enzyme N6-(dihydrolipoyl)lysine. Acetyl-CoA + Enzyme N6-(dihydrolipoyl)lysine <=> CoA + [Dihydrolipoyllysine-residue acetyltransferase] S-acetyldihydrolipoyllysine (R02569, EC 2.3.1.12). Catalysed by pyruvate dehydrogenase E2 component (dihydrolipoyllysine-residue acetyltransferase): B379_01925.
- Alternative to steps 1-3: Pyruvate => Acetyl-CoA. Pyruvate + CoA + NAD+ <=> Acetyl-CoA + CO2 + NADH + H+ (R00209, EC 1.2.1.104). Catalysed by pyruvate dehydrogenase E1 component subunit alpha: pdhA; pyruvate dehydrogenase E1 component subunit beta: B379_01930; dihydrolipoyl dehydrogenase: lpdA (B379_01920), lpdA (B379_12395); pyruvate dehydrogenase E2 component (dihydrolipoyllysine-residue acetyltransferase): B379_01925. Alternatively: 2 Reduced ferredoxin + Acetyl-CoA + CO2 + 2 H+ <=> 2 Oxidized ferredoxin + Pyruvate + CoA (R01196, EC 1.2.7.1, 1.2.7.11). Catalysed by pyruvate ferredoxin oxidoreductase alpha subunit: B379_14475; pyruvate ferredoxin oxidoreductase gamma subunit: B379_14470; 2-oxoglutarate/2-oxoacid ferredoxin oxidoreductase subunit alpha: B379_15575; 2-oxoglutarate/2-oxoacid ferredoxin oxidoreductase subunit beta: B379_15570.
(4) Enzyme N6-(dihydrolipoyl)lysine <=> Enzyme N6-(lipoyl)lysine. Enzyme N6-(dihydrolipoyl)lysine + NAD+ <=> Enzyme N6-(lipoyl)lysine + NADH + H+ (R07618, EC 1.8.1.4). Catalysed by dihydrolipoyl dehydrogenase: lpdA.

Phosphate acetyltransferase-acetate kinase pathway, acetyl-CoA => acetate (module M00579, complete in this genome)
(1) Acetyl-CoA <=> Acetyl phosphate. Acetyl-CoA + Orthophosphate <=> CoA + Acetyl phosphate (R00230, EC 2.3.1.8). Catalysed by phosphate acetyltransferase: pta (B379_07350).
(2) Acetyl phosphate <=> Acetate. ATP + Acetate <=> ADP + Acetyl phosphate (R00315, EC 2.7.2.1). Catalysed by acetate kinase: B379_10250.

Further reactions
- Oxaloacetate <=> (S)-Malate. (S)-Malate + NAD+ <=> Oxaloacetate + NADH + H+ (R00342, EC 1.1.1.37). Catalysed by malate dehydrogenase: mdh (B379_10380).
- Phosphoenolpyruvate => Pyruvate. ATP + Pyruvate <=> ADP + Phosphoenolpyruvate (R00200, EC 2.7.1.40). Catalysed by pyruvate kinase: pyk (B379_10345).
- Acetyl phosphate => Acetate. Acetyl phosphate + H2O <=> Acetate + Orthophosphate (R00317, EC 3.6.1.7). Catalysed by acylphosphatase: B379_04915.
- Acetyl-CoA + Formate <=> Pyruvate. Acetyl-CoA + Formate <=> CoA + Pyruvate (R00212, EC 2.3.1.54). Catalysed by formate C-acetyltransferase: B379_07190.
- Acetyl-CoA => Acetoacetyl-CoA. 2 Acetyl-CoA <=> CoA + Acetoacetyl-CoA (R00238, EC 2.3.1.9). Catalysed by acetyl-CoA C-acetyltransferase: B379_07460.
- Acetyl-CoA => (S)-Malate. (S)-Malate + CoA <=> Acetyl-CoA + H2O + Glyoxylate (R00472, EC 2.3.3.9). Catalysed by malate synthase: B379_00250.
- Pyruvate => Oxaloacetate. ATP + Pyruvate + HCO3- <=> ADP + Orthophosphate + Oxaloacetate (R00344, EC 6.4.1.1). Catalysed by pyruvate carboxylase: pyc (B379_01815).
- Acetyl-CoA => Malonyl-CoA. ATP + Acetyl-CoA + HCO3- <=> ADP + Orthophosphate + Malonyl-CoA (R00742, EC 6.4.1.2). Catalysed by acetyl-CoA carboxylase, biotin carboxylase subunit: accC (B379_05765), accC (B379_12295); acetyl-CoA carboxylase carboxyl transferase subunit beta: B379_10330.
- Acetyl-CoA => alpha-Isopropylmalate. alpha-Isopropylmalate + CoA <=> Acetyl-CoA + 3-Methyl-2-oxobutanoic acid + H2O (R01213, EC 2.3.3.13). Catalysed by 2-isopropylmalate synthase: B379_10820.
- Oxaloacetate <=> Phosphoenolpyruvate. ATP + Oxaloacetate <=> ADP + Phosphoenolpyruvate + CO2 (R00341, EC 4.1.1.49). Catalysed by phosphoenolpyruvate carboxykinase (ATP): pckA (B379_09875).
- Phosphoenolpyruvate => Pyruvate. Nucleoside triphosphate + Pyruvate <=> NDP + Phosphoenolpyruvate (R02320, EC 2.7.1.40). Catalysed by pyruvate kinase: pyk.
- (S)-Malate <=> Fumarate. (S)-Malate <=> Fumarate + H2O (R01082, EC 4.2.1.2). Catalysed by fumarate hydratase, class I: B379_04815.
- (S)-Malate <=> Oxaloacetate. (S)-Malate + FAD <=> Oxaloacetate + FADH2 (R01257, EC 1.1.5.4). Catalysed by malate dehydrogenase (quinone): mqo (B379_00765).
- (S)-Lactate <=> Pyruvate. (S)-Lactate + NAD+ <=> Pyruvate + NADH + H+ (R00703, EC 1.1.1.27). Catalysed by L-lactate dehydrogenase: B379_12030.
- Acetaldehyde <=> Acetyl-CoA. Acetaldehyde + CoA + NAD+ <=> Acetyl-CoA + NADH + H+ (R00228, EC 1.2.1.10). Catalysed by acetaldehyde dehydrogenase / alcohol dehydrogenase: B379_07165.
- Acetaldehyde <=> Acetate. Acetaldehyde + NAD+ + H2O <=> Acetate + NADH + H+ (R00710, EC 1.2.1.3). Catalysed by aldehyde dehydrogenase (NAD+): B379_05235.
- Acetaldehyde <=> Acetate. Acetaldehyde + NADP+ + H2O <=> Acetate + NADPH + H+ (R00711, EC 1.2.1.-). Catalysed by aldehyde dehydrogenase: B379_00460.
- Ethanol <=> Acetaldehyde. Ethanol + NAD+ <=> Acetaldehyde + NADH + H+ (R00754, EC 1.1.1.1). Catalysed by acetaldehyde dehydrogenase / alcohol dehydrogenase: B379_07165; alcohol dehydrogenase, propanol-preferring: B379_04770.
- (R)-S-Lactoylglutathione => (R)-Lactate. (R)-S-Lactoylglutathione + H2O <=> Glutathione + (R)-Lactate (R01736, EC 3.1.2.6). Catalysed by hydroxyacylglutathione hydrolase: B379_12080.
- Methylglyoxal <=> (S)-Lactaldehyde. (S)-Lactaldehyde + NADP+ <=> Methylglyoxal + NADPH + H+ (R02260, EC 1.1.1.283). Catalysed by methylglyoxal/glyoxal reductase: B379_13875.

Modules complete in this genome
- Phosphate acetyltransferase-acetate kinase pathway, acetyl-CoA => acetate (M00579)
- Pyruvate oxidation, pyruvate => acetyl-CoA (M00307)
